Insulin resistance - Loxodonta africana (African savanna elephant)
KEGG pathway lav04931
Organism: Loxodonta africana (African savanna elephant) (Eukaryotes > Animals > Mammals > Proboscidea)
Derived from the reference map by orthology, which does not show that the pathway is active here.
Class: Human Diseases > Endocrine and metabolic disease

Interactions and regulation (reference wiring, genes placed by orthology)
  PTPN1/PTPN11/PTPRF inhibits INSR.
  PTPN1/PTPN11/PTPRF inhibits IRS1 by dephosphorylation.
  INSR activates IRS1 by phosphorylation.
  IRS1 activates PIK3CA group (PIK3CA, PIK3CB, PIK3CD, PIK3R1, PIK3R2, PIK3R3).
  PIK3CA group activates PRKCZ.
  INS indirectly activates RPS6KA6 group (RPS6KA6, RPS6KA2, RPS6KA3, RPS6KA1).
  INS activates INSR.
  RPS6KA6 group activates PPP1CB group (PPP1CB, PPP1CC, PPP1CA, PPP1R3C, PPP1R3A, PPP1R3E, PPP1R3B, PPP1R3D) by phosphorylation.
  PPP1CB group activates GYS2/GYS1 by dephosphorylation.
  GYS2/GYS1 activates Starch.
  PRKCB inhibits INSR by phosphorylation.
  MTOR activates RPS6KB1/RPS6KB2 by phosphorylation.
  RPS6KB1/RPS6KB2 inhibits IRS1 by phosphorylation.
  GSK3B inhibits GYS2/GYS1 by phosphorylation.
  TRIB3 inhibits AKT3/AKT1/AKT2.
  PRKAA1 group (PRKAA1, PRKAA2, PRKAB2, PRKAB1, PRKAG1, PRKAG2, PRKAG3) inhibits ACACB by phosphorylation.
  Malonyl-CoA inhibits CPT1B.
  N-Acylsphingosine activates PRKCQ/PRKCB/PRKCD and PTPA.
  PRKCQ/PRKCB/PRKCD inhibits IRS1 by phosphorylation.
  PTPA inhibits AKT3/AKT1/AKT2 by dephosphorylation.
  INS indirectly activates NR1H3/NR1H2 and SREBF1.
  INSR activates IRS2 by phosphorylation.
  IRS1 activates PIK3CA group.
  IRS2 activates PIK3CA group.
  NR1H3/NR1H2 indirectly activates SREBF1.
  SREBF1 induces expression of ACACB.
  PPP1CB group indirectly inhibits PYGM/PYGL/PYGB by dephosphorylation.
  PYGM/PYGL/PYGB indirectly activates D-Glucose.
  D-Fructose acts indirectly on PPARGC1B.
  D-Fructose indirectly activates MLXIP/MLX/MLXIPL.
  PPARGC1B activates SREBF1 and MLXIP/MLX/MLXIPL.
  MLXIP/MLX/MLXIPL induces expression of ACACB.
  D-Glucose acts indirectly on PTPA.
  PTPA activates MLXIP/MLX/MLXIPL by dephosphorylation.
  PPARGC1A activates PPARA.
  PPARA activates TRIB3.
  FOXO1 induces expression of PCK2/PCK1 and G6PC3/G6PC2/G6PC1.
  G6PC3/G6PC2/G6PC1 indirectly activates D-Glucose.
  PCK2/PCK1 indirectly activates D-Glucose.
  Malonyl-CoA inhibits CPT1A.
  Diacylglycerol activates PRKCE and IKBKB.
  PRKCE activates MAPK9/MAPK10/MAPK8.
  PRKCE inhibits INSR by phosphorylation.
  MAPK9/MAPK10/MAPK8 inhibits IRS2 by phosphorylation.
  INSR activates OGT by phosphorylation.
  IRS1 activates PIK3CA group by phosphorylation.
  PIK3CA group activates Phosphatidylinositol-3,4,5-trisphosphate.
  Phosphatidylinositol-3,4,5-trisphosphate activates PDPK1.
  PDPK1 activates AKT3/AKT1/AKT2 by phosphorylation.
  AKT3/AKT1/AKT2 activates NOS3 by phosphorylation.
  AKT3/AKT1/AKT2 inhibits GSK3B and FOXO1 by phosphorylation.
  NOS3 activates Nitric oxide.
  GYS2/GYS1 glycosylates OGT.
  GYS2/GYS1 activates (Gal)3 (GlcNAc)4 (Man)3.
  OGT inhibits IRS1, PIK3CA group, PDPK1 and AKT3/AKT1/AKT2 by glycosylation.
  OGT glycosylates NOS3, GSK3B, NR1H3/NR1H2 and MLXIP/MLX/MLXIPL.
  PTEN inhibits Phosphatidylinositol-3,4,5-trisphosphate by dephosphorylation.
  OGA indirectly inhibits OGT.
  IL6 indirectly activates STAT3.
  STAT3 induces expression of SOCS3.
  SOCS3 indirectly inhibits IRS1.
  Nitric oxide inhibits IRS1.
  TNF activates TNFRSF1A.
  TNFRSF1A indirectly activates MAPK9/MAPK10/MAPK8 and IKBKB.
  IKBKB phosphorylates NFKBIA.
  IKBKB inhibits IRS1 by phosphorylation.
  NFKBIA dissociates from NFKB1/RELA.
  NFKB1/RELA indirectly activates NOS3.
  NFKB1/RELA induces expression of IL6 and TNF.
  NOS3 indirectly activates Nitric oxide.
  MAPK9/MAPK10/MAPK8 inhibits IRS1 by phosphorylation.
  SOCS3 acts indirectly on SREBF1.
  SOCS3 inhibits IRS1 and IRS2.
  SREBF1 indirectly inhibits IRS2.
  IKBKB inhibits IRS2 by phosphorylation.
  OGT glycosylates CRTC2 and FOXO1.
  CRTC2 activates CREB1 group (CREB1, CREB3L1, CREB3L2, CREB3L3, CREB3L4, CREB3, CREB5).
  CREB1 group indirectly activates PPARGC1A.
  PPARGC1A activates OGT.

Genes
  PYGM (100661005): glycogen phosphorylase, muscle form [K00688; EC 2.4.1.1]
  PYGL (100661899): LOW QUALITY PROTEIN: glycogen phosphorylase, liver form [K00688; EC 2.4.1.1]
  PYGB (100670338): glycogen phosphorylase, brain form [K00688; EC 2.4.1.1]
  GYS2 (100658178): glycogen [starch] synthase, liver isoform X1 [K00693; EC 2.4.1.11]
  GYS1 (100659799): glycogen [starch] synthase, muscle isoform X1 [K00693; EC 2.4.1.11]
  GFPT1 (100672633): glutamine---fructose-6-phosphate transaminase (isomerizing) [K00820; EC 2.6.1.16]
  GFPT2 (100676756): glutamine---fructose-6-phosphate transaminase (isomerizing) [K00820; EC 2.6.1.16]
  PIK3CA (100657948): phosphatidylinositol 4,5-bisphosphate 3-kinase catalytic subunit alpha isoform [K00922; EC 2.7.1.153]
  PIK3CB (100658340): phosphatidylinositol 4,5-bisphosphate 3-kinase catalytic subunit beta isoform isoform X1 [K00922; EC 2.7.1.153]
  PIK3CD (100666266): phosphatidylinositol 4,5-bisphosphate 3-kinase catalytic subunit delta isoform [K00922; EC 2.7.1.153]
  G6PC3 (100657260): glucose-6-phosphatase 3 isoform X1 [K01084; EC 3.1.3.9]
  G6PC2 (100670402): glucose-6-phosphatase 2 [K01084; EC 3.1.3.9]
  G6PC1 (100676625): glucose-6-phosphatase isoform X1 [K01084; EC 3.1.3.9]
  PTEN (100660561): phosphatidylinositol 3,4,5-trisphosphate 3-phosphatase and dual-specificity protein phosphatase PTEN isoform X1 [K01110; EC 3.1.3.16, 3.1.3.48, 3.1.3.67]
  PCK2 (100676836): phosphoenolpyruvate carboxykinase [GTP], mitochondrial [K01596; EC 4.1.1.32]
  PCK1 (100677220): phosphoenolpyruvate carboxykinase, cytosolic [GTP] [K01596; EC 4.1.1.32]
  ACACB (100657186): LOW QUALITY PROTEIN: acetyl-CoA carboxylase 2 [K01946; EC 6.4.1.2, 6.3.4.14, 2.1.3.15]
  NFKB1 (100662194): nuclear factor NF-kappa-B p105 subunit isoform X1 [K02580]
  PIK3R1 (100653731): phosphatidylinositol 3-kinase regulatory subunit alpha isoform X1 [K02649]
  PIK3R2 (100665045): phosphatidylinositol 3-kinase regulatory subunit beta [K02649]
  PIK3R3 (100675496): phosphatidylinositol 3-kinase regulatory subunit gamma [K02649]
  GSK3B (100675105): glycogen synthase kinase-3 beta isoform X2 [K03083; EC 2.7.11.26]
  TNF (100677125): tumor necrosis factor isoform X2 [K03156]
  TNFRSF1A (100672143): LOW QUALITY PROTEIN: tumor necrosis factor receptor superfamily member 1A [K03158]
  RPS6KA6 (100654322): ribosomal protein S6 kinase alpha-6 isoform X1 [K04373; EC 2.7.11.1]
  RPS6KA2 (100658801): ribosomal protein S6 kinase alpha-2 isoform X1 [K04373; EC 2.7.11.1]
  RPS6KA3 (100659843): ribosomal protein S6 kinase alpha-3 [K04373; EC 2.7.11.1]
  RPS6KA1 (100676062): LOW QUALITY PROTEIN: ribosomal protein S6 kinase alpha-1 [K04373; EC 2.7.11.1]
  MAPK9 (100654943): mitogen-activated protein kinase 9 isoform X1 [K04440; EC 2.7.11.24]
  MAPK10 (100673395): mitogen-activated protein kinase 10 isoform X1 [K04440; EC 2.7.11.24]
  MAPK8 (100674229): mitogen-activated protein kinase 8 isoform X1 [K04440; EC 2.7.11.24]
  AKT3 (100657536): RAC-gamma serine/threonine-protein kinase isoform X2 [K04456; EC 2.7.11.1]
  AKT1 (100660187): RAC-alpha serine/threonine-protein kinase [K04456; EC 2.7.11.1]
  AKT2 (100663184): RAC-beta serine/threonine-protein kinase isoform X1 [K04456; EC 2.7.11.1]
  INS (100661112): insulin [K04526]
  INSR (100668116): LOW QUALITY PROTEIN: insulin receptor [K04527; EC 2.7.10.1]
  RPS6KB1 (100653946): ribosomal protein S6 kinase beta-1 isoform X1 [K04688; EC 2.7.11.1]
  RPS6KB2 (100671034): ribosomal protein S6 kinase beta-2 isoform X1 [K04688; EC 2.7.11.1]
  STAT3 (100669583): signal transducer and activator of transcription 3 isoform X2 [K04692]
  SOCS3 (100670741): suppressor of cytokine signaling 3 [K04696]
  NFKBIA (100675651): NF-kappa-B inhibitor alpha [K04734]
  RELA (100654730): transcription factor p65 isoform X2 [K04735]
  IL6 (100660846): interleukin-6 [K05405]
  PTPRF (100656804): receptor-type tyrosine-protein phosphatase F [K05695; EC 3.1.3.48]
  PTPN1 (100671219): tyrosine-protein phosphatase non-receptor type 1 isoform X1 [K05696; EC 3.1.3.48]
  CREB1 (100675162): cyclic AMP-responsive element-binding protein 1 isoform X1 [K05870]
  PRKCD (100659245): protein kinase C delta type isoform X2 [K06068; EC 2.7.11.13]
  CD36 (100666060): platelet glycoprotein 4 [K06259]
  PPP1CB (100660199): serine/threonine-protein phosphatase PP1-beta catalytic subunit [K06269; EC 3.1.3.16]
  PPP1CC (100671604): serine/threonine-protein phosphatase PP1-gamma catalytic subunit [K06269; EC 3.1.3.16]
  PPP1CA (100673814): LOW QUALITY PROTEIN: serine/threonine-protein phosphatase PP1-alpha catalytic subunit [K06269; EC 3.1.3.16]
  PDPK1 (100660030): 3-phosphoinositide-dependent protein kinase 1 isoform X1 [K06276; EC 2.7.11.1]
  IRS2 (100676904): insulin receptor substrate 2 isoform X3 [K07187]
  PPP1R3C (100656490): protein phosphatase 1 regulatory subunit 3C [K07189]
  PPP1R3A (100660664): protein phosphatase 1 regulatory subunit 3A [K07189]
  PPP1R3E (100669232): LOW QUALITY PROTEIN: protein phosphatase 1 regulatory subunit 3E [K07189]
  PPP1R3B (100671472): protein phosphatase 1 regulatory subunit 3B [K07189]
  PPP1R3D (100673836): protein phosphatase 1 regulatory subunit 3D [K07189]
  SLC2A4 (100658880): solute carrier family 2, facilitated glucose transporter member 4 [K07191]
  SREBF1 (100653881): sterol regulatory element-binding protein 1 isoform X2 [K07197]
  PRKAA1 (100659413): 5'-AMP-activated protein kinase catalytic subunit alpha-1 isoform X2 [K07198; EC 2.7.11.31]
  PRKAA2 (100671280): 5'-AMP-activated protein kinase catalytic subunit alpha-2 isoform X1 [K07198; EC 2.7.11.31]
  PRKAB2 (100665273): 5'-AMP-activated protein kinase subunit beta-2 isoform X1 [K07199]
  PRKAB1 (100676546): 5'-AMP-activated protein kinase subunit beta-1 [K07199]
  PRKAG1 (100669727): 5'-AMP-activated protein kinase subunit gamma-1 isoform X2 [K07200]
  PRKAG2 (100672035): 5'-AMP-activated protein kinase subunit gamma-2 [K07200]
  PRKAG3 (100675348): 5'-AMP-activated protein kinase subunit gamma-3 [K07200]
  FOXO1 (100655740): forkhead box protein O1 [K07201]
  PPARGC1A (100654985): peroxisome proliferator-activated receptor gamma coactivator 1-alpha isoform X2 [K07202]
  MTOR (100660112): LOW QUALITY PROTEIN: serine/threonine-protein kinase mTOR [K07203; EC 2.7.11.1]
  IKBKB (100657363): inhibitor of nuclear factor kappa-B kinase subunit beta isoform X3 [K07209; EC 2.7.11.10]
  PTPN11 (100674758): tyrosine-protein phosphatase non-receptor type 11 isoform X1 [K07293; EC 3.1.3.48]
  PPARA (100657770): peroxisome proliferator-activated receptor alpha isoform X1 [K07294]
  SLC2A1 (100677089): solute carrier family 2, facilitated glucose transporter member 1 [K07299]
  SLC2A2 (100669209): solute carrier family 2, facilitated glucose transporter member 2 [K07593]
  NR1H2 (100665202): LOW QUALITY PROTEIN: oxysterols receptor LXR-beta [K08535]
  NR1H3 (100673961): oxysterols receptor LXR-alpha isoform X1 [K08536]
  SLC27A4 (100654297): long-chain fatty acid transport protein 4 isoform X2 [K08745; EC 6.2.1.-]
  SLC27A1 (100675017): long-chain fatty acid transport protein 1 [K08745; EC 6.2.1.-]
  SLC27A2 (100660142): very long-chain acyl-CoA synthetase [K08746; EC 6.2.1.-, 6.2.1.3]
  SLC27A5 (100676206): LOW QUALITY PROTEIN: bile acyl-CoA synthetase [K08748; EC 6.2.1.7]
  SLC27A6 (100654841): long-chain fatty acid transport protein 6 [K08749]
  CPT1A (100665922): LOW QUALITY PROTEIN: carnitine O-palmitoyltransferase 1, liver isoform [K08765; EC 2.3.1.21]
  SLC27A3 (100662501): long-chain fatty acid transport protein 3 [K08772; EC 6.2.1.-]
  CREB5 (100675079): cyclic AMP-responsive element-binding protein 5 isoform X1 [K09047]
  CREB3L1 (100653565): cyclic AMP-responsive element-binding protein 3-like protein 1 [K09048]
  CREB3L2 (100666211): cyclic AMP-responsive element-binding protein 3-like protein 2 [K09048]
  CREB3L3 (100670574): cyclic AMP-responsive element-binding protein 3-like protein 3 [K09048]
  CREB3L4 (100673694): cyclic AMP-responsive element-binding protein 3-like protein 4 [K09048]
  CREB3 (100677344): cyclic AMP-responsive element-binding protein 3 isoform X1 [K09048]
  MLXIP (100667631): MLX-interacting protein isoform X1 [K09113]
  MLX (100671012): max-like protein X isoform X1 [K09113]
  MLXIPL (100677577): carbohydrate-responsive element-binding protein [K09113]
  OGT (100662852): UDP-N-acetylglucosamine--peptide N-acetylglucosaminyltransferase 110 kDa subunit isoform X1 [K09667; EC 2.4.1.255]
  AGT (100670141): LOW QUALITY PROTEIN: angiotensinogen [K09821]
  NOS3 (100668912): LOW QUALITY PROTEIN: nitric oxide synthase, endothelial [K13242; EC 1.14.13.39]
  OGA (100660277): protein O-GlcNAcase / histone acetyltransferase [K15719; EC 3.2.1.169, 2.3.1.48]
  IRS1 (100664968): insulin receptor substrate 1 [K16172]
  CRTC2 (100673108): CREB-regulated transcription coactivator 2 isoform X3 [K16333]
  PTPA (100672704): serine\/threonine-protein phosphatase 2A activator [K17605]
  TBC1D4 (100675182): TBC1 domain family member 4 isoform X1 [K17902]
  PPARGC1B (100669811): LOW QUALITY PROTEIN: peroxisome proliferator-activated receptor gamma coactivator 1-beta [K17962]
  PRKCE (100655386): protein kinase C epsilon type [K18050; EC 2.7.11.13]
  PRKCQ (100657357): protein kinase C theta type [K18052; EC 2.7.11.13]
  PRKCZ (100673102): protein kinase C zeta type isoform X1 [K18952; EC 2.7.11.13]
  TRIB3 (100654509): tribbles homolog 3 [K19518]
  CPT1B (100677247): carnitine O-palmitoyltransferase 1, muscle isoform isoform X1 [K19523; EC 2.3.1.21]
  PRKCB (100672078): LOW QUALITY PROTEIN: protein kinase C beta type [K19662; EC 2.7.11.13]
